Virion - Ebolavirus, Lyssavirus and Morbillivirus - Ceratitis capitata (Mediterranean fruit fly)
KEGG pathway ccat03265
Organism: Ceratitis capitata (Mediterranean fruit fly) (Eukaryotes > Animals > Insects > Diptera)
Projected from a reference pathway through KEGG orthologs, so not all of it need apply to this organism.
Only part of this genome's gene assignments is listed here.
Class: Genetic Information Processing > Information processing in viruses

Genes
- Fas2 (101458747): fasciclin-2 isoform X2 [K06491]
- Npc1b (101452471): Niemann-Pick type protein homolog 1B [K12385]
- Npc1a (101458443): Niemann-Pick C1 protein isoform X1 [K12385]
